Molybdopterin biosynthesis in Brucella canis ATCC 23365

Class: Cofactor biosynthesis. Proteins placed by automatic annotation (unreviewed entries).

Member: molybdopterin synthase (EC 2.8.1.12). Genes: BCAN_A0708 (A9MA69)
  2 [molybdopterin-synthase sulfur-carrier protein]-C-terminal-Gly-aminoethanethioate + cyclic pyranopterin phosphate + H2O = molybdopterin + 2 [molybdopterin-synthase sulfur-carrier protein]-C-terminal Gly-Gly + 2 H(+) [RHEA:26333]
Member: molybdopterin adenylyltransferase (EC 2.7.7.75). Genes: BCAN_B0497 (A9MBD9)
  molybdopterin + ATP + H(+) = adenylyl-molybdopterin + diphosphate [RHEA:31331]
Member: molybdopterin molybdotransferase (EC 2.10.1.1). Genes: BCAN_A1162 (A9M5F6)
  adenylyl-molybdopterin + molybdate = Mo-molybdopterin + AMP + H(+) [RHEA:35047]
Other members. Genes: BCAN_A0042 (A9M6P5), moaD (BCAN_A0709, A9MA70)
